Pyrimidine salvage in Empedobacter falsenii 1681-1

Genome GCF_013488205.1 (Bacteroidota); 8 of 11 orthologous groups present.

- Cdd, Cytidine deaminase (COG0295; EC 3.5.4.5): FH779_RS02470 (WP_038337075.1, 157 aa)
- SsnA, Cytosine deaminase (COG0402; EC 3.5.4.1): FH779_RS08720 (WP_180904365.1, 325 aa), FH779_RS14385 (WP_038332683.1, 442 aa), FH779_RS14395 (WP_115001831.1, 414 aa)
- Upp, Uracil phosphoribosyltransferase (COG0035; EC 2.4.2.9): FH779_RS15860 (WP_180905396.1, 211 aa)
- Udk, Uridine kinase (COG0572; EC 2.7.1.48): FH779_RS11000 (WP_115002100.1, 208 aa)
- NrdB, Ribonucleotide reductase beta subunit (COG0208; EC 1.17.4.1): FH779_RS04530 (WP_180906220.1, 319 aa)
- NrdA, Ribonucleotide reductase alpha subunit (COG0209; EC 1.17.4.1): FH779_RS04535 (WP_180906221.1, 566 aa)
- Tdk, Thymidine kinase (COG1435; EC 2.7.1.21): FH779_RS17050 (WP_180905550.1, 198 aa)
- Udp, Uridine phosphorylase (COG2820; EC 2.4.2.3): FH779_RS09010 (WP_180904406.1, 290 aa)
Not found in this genome: PyrR (COG2065), DeoA (COG0213), URH1 (COG1957)
